Transport reactions in Caenorhabditis elegans (part 10 of 20)
Subsystem of Worm-GEM, a genome-scale metabolic model of Caenorhabditis elegans, version 2.1.0. It holds 3801 reactions and 274 genes.

1405. Crmp Hs Transport, EC 2.7.7.15
   ceramide-1P pool [cytosol] <=> ceramide-1P pool [extracellular]
   Evidence: PMID 15585321

1406. Carnitine Transport Peroxisome to Mitochondria
   4,8-dimethylnonanoylcarnitine [peroxisome] <=> 4,8-dimethylnonanoylcarnitine [mitochondria]
   Evidence: PMID 12814641, 15464416

1407. Transport of Diacylglycerol, Endoplasmatic Reticulum, EC 3.5.4.4
   1,2-diacylglycerol-LD-TAG pool [endoplasmic reticulum] => 1,2-diacylglycerol-LD-TAG pool [cytosol]

1408. Diacylglycerol Transport, EC 2.7.1.107
   1,2-diacylglycerol-LD-TAG pool [extracellular] <=> 1,2-diacylglycerol-LD-TAG pool [cytosol]

1409. transport of 1,2-diacylglycerol-LD-TAG pool (cytosol to nucleus)
   1,2-diacylglycerol-LD-TAG pool [nucleus] <=> 1,2-diacylglycerol-LD-TAG pool [cytosol]
   Evidence: PMID 29937227, 32530796
   Note: Lipid with no transporter: the outer nuclear membrane is continuous with the ER and joins the inner nuclear membrane at the nuclear pores, so the lipid reaches the nuclear envelope and inner nuclear membrane by lateral diffusion in this continuous membrane (PMID:29937227, PMID:32530796).

1410. transport of pentanoyl-CoA (cytosol to mitochondria)
   pentanoyl-CoA [cytosol] <=> pentanoyl-CoA [mitochondria]

1411. transport of heptanoyl-CoA (cytosol to mitochondria)
   heptanoyl-CoA [cytosol] <=> heptanoyl-CoA [mitochondria]

1412. transport of octanoyl-CoA (cytosol to mitochondria)
   octanoyl-CoA [cytosol] <=> octanoyl-CoA [mitochondria]

1413. transport of nonanoyl-CoA (cytosol to mitochondria)
   nonanoyl-CoA [cytosol] <=> nonanoyl-CoA [mitochondria]

1414. transport of decanoyl-CoA (cytosol to mitochondria)
   decanoyl-CoA [cytosol] <=> decanoyl-CoA [mitochondria]

1415. transport of undecanoyl-CoA (cytosol to mitochondria)
   undecanoyl-CoA [cytosol] <=> undecanoyl-CoA [mitochondria]

1416. Bile Acid Intracellular Transport, EC 1.14.19.1
   glycochenodeoxycholate [peroxisome] <=> glycochenodeoxycholate [cytosol]

1417. Bile Acid Intracellular Transport, EC 1.14.19.1
   glycochenodeoxycholate [extracellular] <=> glycochenodeoxycholate [cytosol]

1418. transport of glycochenodeoxycholate and lepidimoide (cytosol to extracellular)
   glycochenodeoxycholate [cytosol] + lepidimoide [cytosol] <=> glycochenodeoxycholate [extracellular] + lepidimoide [extracellular]

1419. Dihydrofolate Reversible Mitochondrial Transport, EC 2.8.2.2
   dihydrofolate [cytosol] <=> dihydrofolate [mitochondria]
   Evidence: PMID 11375437

1420. transport of (3R)-phytanic acid (cytosol to extracellular), EC 1.14.99.1
   (3R)-phytanic acid [extracellular] <=> (3R)-phytanic acid [cytosol]

1421. transport of (3R)-phytanic acid (cytosol to peroxisome)
   (3R)-phytanic acid [cytosol] => (3R)-phytanic acid [peroxisome]

1422. ATP binding cassette subfamily D ((3R)-phytanoyl-CoA)
   ATP [cytosol] + 2 H2O [cytosol] + (3R)-phytanoyl-CoA [cytosol] <=> ADP [cytosol] + CoA [cytosol] + 2 H+ [cytosol] + (3R)-phytanic acid [peroxisome] + Pi [cytosol]
   Genes: pmp-1 or pmp-2
   Evidence: PMID 24333844, 33500543

1423. transport of PI pool (cytosol to endoplasmic reticulum)
   PI pool [cytosol] <=> PI pool [endoplasmic reticulum]

1424. transport of bile-PC pool (cytosol to extracellular)
   ATP [cytosol] + bile-PC pool [cytosol] + H2O [cytosol] => ADP [cytosol] + bile-PC pool [extracellular] + H+ [cytosol] + Pi [cytosol]
   Genes: pgp-1 or pgp-9
   Evidence: PMID 12663868, 16622704, 17404808

1425. transport of acyl-CoA pool (cytosol to mitochondria)
   acyl-CoA pool [cytosol] => acyl-CoA pool [mitochondria]
   Evidence: PMID 1550861

1426. transport of CL pool (cytosol to mitochondria)
   CL pool [cytosol] <=> CL pool [mitochondria]

1427. transport of CDP-diacylglycerol-LD-PI pool (lysosome to endoplasmic reticulum)
   CDP-diacylglycerol-LD-PI pool [lysosome] => CDP-diacylglycerol-LD-PI pool [endoplasmic reticulum]

1428. transport of CDP-ethanolamine (cytosol to Golgi apparatus)
   CDP-ethanolamine [cytosol] <=> CDP-ethanolamine [Golgi apparatus]

1429. transport of TAG-LD pool (cytosol to endoplasmic reticulum)
   TAG-LD pool [cytosol] <=> TAG-LD pool [endoplasmic reticulum]
   Genes: dagl-2
   Evidence: PMID 10856719

1430. transport of GO3P (cytosol to peroxisome)
   GO3P [peroxisome] => GO3P [cytosol]
   Evidence: PMID 11275267

1431. transport of CMP (cytosol to Golgi apparatus)
   CMP [cytosol] <=> CMP [Golgi apparatus]

1432. transport of ceramide pool (cytosol to endoplasmic reticulum)
   ceramide pool [cytosol] <=> ceramide pool [endoplasmic reticulum]
   Genes: cert-1 or vpr-1 or csnk-1 or dkf-2
   Evidence: PMID 10856719

1433. transport of ceramide pool (cytosol to Golgi apparatus)
   ceramide pool [cytosol] => ceramide pool [Golgi apparatus]
   Genes: cert-1

1434. transport of CoA (cytosol to Golgi apparatus)
   CoA [cytosol] <=> CoA [Golgi apparatus]

1435. transport of glucosylceramide pool (cytosol to endoplasmic reticulum)
   glucosylceramide pool [cytosol] => glucosylceramide pool [endoplasmic reticulum]
   Genes: cert-1
   Evidence: PMID 10856719

1436. transport of glucosylceramide pool (cytosol to lysosome)
   glucosylceramide pool [cytosol] <=> glucosylceramide pool [lysosome]

1437. transport of glucosylceramide pool (cytosol to extracellular)
   glucosylceramide pool [cytosol] <=> glucosylceramide pool [extracellular]
   Genes: Y82E9BR.14

1438. Endocytosis of Glucosylceramide
   ATP [Golgi apparatus] + glucosylceramide pool [extracellular] + H2O [Golgi apparatus] => ADP [Golgi apparatus] + glucosylceramide pool [Golgi apparatus] + H+ [Golgi apparatus] + Pi [Golgi apparatus]

1439. transport of glucosylceramide pool (cytosol to Golgi apparatus)
   glucosylceramide pool [cytosol] <=> glucosylceramide pool [Golgi apparatus]
   Genes: cert-1

1440. Vesicle Transport of Glucosylceramide from Golgi to Extracellular
   glucosylceramide pool [Golgi apparatus] => glucosylceramide pool [extracellular]

1441. Endocytosis of Glucosylceramide
   ATP [lysosome] + glucosylceramide pool [extracellular] + H2O [lysosome] => ADP [lysosome] + glucosylceramide pool [lysosome] + H+ [lysosome] + Pi [lysosome]

1442. transport of SM pool (cytosol to endoplasmic reticulum)
   SM pool [cytosol] <=> SM pool [endoplasmic reticulum]

1443. transport of sphingosine-1-phosphate (cytosol to extracellular)
   sphingosine-1-phosphate [cytosol] <=> sphingosine-1-phosphate [extracellular]

1444. transport of D-galactosyl-N-acylsphingosine (cytosol to lysosome)
   D-galactosyl-N-acylsphingosine [cytosol] <=> D-galactosyl-N-acylsphingosine [lysosome]

1445. transport of SM pool (cytosol to lysosome)
   SM pool [cytosol] <=> SM pool [lysosome]

1446. transport of SM pool (lysosome to endoplasmic reticulum)
   SM pool [lysosome] => SM pool [endoplasmic reticulum]

1447. transport of sphingosine (cytosol to lysosome)
   sphingosine [cytosol] <=> sphingosine [lysosome]

1448. transport of globotriaosylceramide (cytosol to lysosome)
   globotriaosylceramide [cytosol] <=> globotriaosylceramide [lysosome]

1449. transport of GM1 (cytosol to lysosome)
   GM1 [cytosol] <=> GM1 [lysosome]

1450. transport of psychosine (cytosol to lysosome)
   psychosine [cytosol] <=> psychosine [lysosome]

1451. transport of PAPS (cytosol to lysosome)
   PAPS [cytosol] <=> PAPS [lysosome]

1452. transport of 5(S)-HPETE (cytosol to mitochondria)
   5(S)-HPETE [cytosol] <=> 5(S)-HPETE [mitochondria]

1453. transport of 5(S)-HETE (cytosol to endoplasmic reticulum)
   5(S)-HETE [cytosol] => 5(S)-HETE [endoplasmic reticulum]

1454. transport of GSH (cytosol to endoplasmic reticulum)
   GSH [cytosol] <=> GSH [endoplasmic reticulum]

1455. Lipid, Flip-Flop Intracellular Transport, EC 6.3.2.17
   farnesyl-PP [peroxisome] <=> farnesyl-PP [cytosol]
   Evidence: PMID 12840657

1456. Transport of Farnesyl Diphosphate into the Endoplasmic Reticulum
   farnesyl-PP [cytosol] <=> farnesyl-PP [endoplasmic reticulum]
   Note: required for cholesterol synthesis in E.R.

1457. Lipid, Flip-Flop Intracellular Transport, EC 6.3.2.17
   farnesyl-PP [peroxisome] <=> farnesyl-PP [endoplasmic reticulum]
   Evidence: PMID 12121718, 12840657, 14713247

1458. Blood Group Intracellular Transport
   Ley Glycolipid [extracellular] <=> Ley Glycolipid [cytosol]

1459. Blood Group Intracellular Transport
   Ley Glycolipid [Golgi apparatus] <=> Ley Glycolipid [cytosol]

1460. transport of acetyl-CoA (cytosol to nucleus)
   acetyl-CoA [cytosol] <=> acetyl-CoA [nucleus]

1461. transport of H+ (cytosol to nucleus)
   H+ [cytosol] <=> H+ [nucleus]

1462. transport of 20-COOH-LTB4 (cytosol to peroxisome)
   20-COOH-LTB4 [cytosol] <=> 20-COOH-LTB4 [peroxisome]

1463. transport of 5-oxo-6-trans-LTB4 (cytosol to endoplasmic reticulum)
   5-oxo-6-trans-LTB4 [cytosol] <=> 5-oxo-6-trans-LTB4 [endoplasmic reticulum]

1464. transport of 5-oxo-6-trans-LTB4 (cytosol to peroxisome)
   5-oxo-6-trans-LTB4 [cytosol] <=> 5-oxo-6-trans-LTB4 [peroxisome]

1465. transport of 5-oxo-6-trans-LTB4 (cytosol to mitochondria)
   5-oxo-6-trans-LTB4 [cytosol] <=> 5-oxo-6-trans-LTB4 [mitochondria]

1466. transport of 3-oxo-10(R)-hydroxy-octadeca... (cytosol to peroxisome)
   3-oxo-10(R)-hydroxy-octadeca-(6E,8E,12Z)-trienoate [cytosol] <=> 3-oxo-10(R)-hydroxy-octadeca-(6E,8E,12Z)-trienoate [peroxisome]

1467. transport of 3-oxo-10(R)-hydroxy-octadeca... (cytosol to mitochondria)
   3-oxo-10(R)-hydroxy-octadeca-(6E,8E,12Z)-trienoate [cytosol] <=> 3-oxo-10(R)-hydroxy-octadeca-(6E,8E,12Z)-trienoate [mitochondria]

1468. transport of 5-oxo-(6E)-12-epi-LTB4 (cytosol to mitochondria)
   5-oxo-(6E)-12-epi-LTB4 [cytosol] <=> 5-oxo-(6E)-12-epi-LTB4 [mitochondria]

1469. transport of 5-oxo-(6E)-12-epi-LTB4 (cytosol to peroxisome)
   5-oxo-(6E)-12-epi-LTB4 [cytosol] <=> 5-oxo-(6E)-12-epi-LTB4 [peroxisome]

1470. transport of 5-oxo-(6E)-12-epi-LTB4 (cytosol to endoplasmic reticulum)
   5-oxo-(6E)-12-epi-LTB4 [cytosol] <=> 5-oxo-(6E)-12-epi-LTB4 [endoplasmic reticulum]

1471. transport of 3-oxo-10(S)-hydroxy-octadeca... (cytosol to peroxisome)
   3-oxo-10(S)-hydroxy-octadeca-(6E,8E,12Z)-trienoate [cytosol] <=> 3-oxo-10(S)-hydroxy-octadeca-(6E,8E,12Z)-trienoate [peroxisome]

1472. transport of 3-oxo-10(S)-hydroxy-octadeca... (cytosol to mitochondria)
   3-oxo-10(S)-hydroxy-octadeca-(6E,8E,12Z)-trienoate [cytosol] <=> 3-oxo-10(S)-hydroxy-octadeca-(6E,8E,12Z)-trienoate [mitochondria]

1473. transport of 10,11-dihydro-20-trihydroxy-LTB4 (cytosol to endoplasmic reticulum)
   10,11-dihydro-20-trihydroxy-LTB4 [endoplasmic reticulum] => 10,11-dihydro-20-trihydroxy-LTB4 [cytosol]

1474. transport of 20-COOH-10,11-dihydro-LTB4 (cytosol to peroxisome)
   20-COOH-10,11-dihydro-LTB4 [cytosol] <=> 20-COOH-10,11-dihydro-LTB4 [peroxisome]

1475. transport of 20-COOH-10,11-dihydro-LTB4 (cytosol to mitochondria)
   20-COOH-10,11-dihydro-LTB4 [cytosol] <=> 20-COOH-10,11-dihydro-LTB4 [mitochondria]

1476. transport of 20-CoA-20-oxo-LTB4 (cytosol to endoplasmic reticulum)
   20-CoA-20-oxo-LTB4 [cytosol] <=> 20-CoA-20-oxo-LTB4 [endoplasmic reticulum]

1477. transport of 10,11-dihydro-LTB4-CoA (cytosol to mitochondria)
   10,11-dihydro-LTB4-CoA [cytosol] => 10,11-dihydro-LTB4-CoA [mitochondria]

1478. transport of 10,11-dihydro-LTB4-CoA (cytosol to peroxisome)
   10,11-dihydro-LTB4-CoA [cytosol] => 10,11-dihydro-LTB4-CoA [peroxisome]

1479. transport of 10,11-dihydro-LTB4-CoA (cytosol to endoplasmic reticulum)
   10,11-dihydro-LTB4-CoA [cytosol] => 10,11-dihydro-LTB4-CoA [endoplasmic reticulum]

1480. transport of 10,11-dihydro-12-epi-LTB4 (cytosol to peroxisome)
   10,11-dihydro-12-epi-LTB4 [cytosol] <=> 10,11-dihydro-12-epi-LTB4 [peroxisome]

1481. transport of 10,11-dihydro-12-epi-LTB4 (cytosol to mitochondria)
   10,11-dihydro-12-epi-LTB4 [cytosol] <=> 10,11-dihydro-12-epi-LTB4 [mitochondria]

1482. Transport of Guanosine-5'-Diphosphate, EC 2.1.2.10
   GDP [cytosol] <=> GDP [Golgi apparatus]

1483. Secretion of L-Glycerate, EC 1.2.3.5
   (S)-Glycerate [cytosol] => (S)-Glycerate [extracellular]
   Evidence: PMID 9604805

1484. transport of trans-hexadec-2-enoyl-CoA
   (2E)-hexadecenoyl-CoA [cytosol] <=> (2E)-hexadecenoyl-CoA [peroxisome]

1485. transport of (R)-mevalonate (cytosol to peroxisome)
   (R)-mevalonate [cytosol] <=> (R)-mevalonate [peroxisome]
   Genes: mct-6
   Evidence: PMID 17180682

1486. hydroxymethylglutaryl-CoA reversible peroxisomal transport
   HMG-CoA [cytosol] <=> HMG-CoA [peroxisome]
   Evidence: PMID 14713247

1487. 4-Hydroxyretinoic Acid Transport, Nuclear
   4-hydroxy-all-trans-retinoate [cytosol] <=> 4-hydroxy-all-trans-retinoate [nucleus]
   Evidence: PMID 1503811

1488. H Transporter, Endoplasmic Reticulum
   H+ [cytosol] <=> H+ [endoplasmic reticulum]

1489. H Transporter, Peroxisome
   H+ [cytosol] <=> H+ [peroxisome]

1490. Hypoxanthine Faciliated Transport from Lysosome
   hypoxanthine [lysosome] <=> hypoxanthine [cytosol]
   Genes: ent-5 or ent-7
   Evidence: PMID 12838422, 15701636, 2925670

1491. transport of hypoxanthine (cytosol to extracellular)
   hypoxanthine [cytosol] <=> hypoxanthine [extracellular]
   Genes: ent-4
   Evidence: PMID 12838422, 168203, 3728675, 8438778, 12006583, 14747464, 16595656, 17187757, 17279066, 6778226, 7479738, 7419607, 1260500

1492. Transport of Inosine, Faciliated, Lysosomal
   inosine [lysosome] <=> inosine [cytosol]
   Genes: ent-5 or ent-7
   Evidence: PMID 12838422, 15701636, 2925670

1493. transport of adenosine and inosine (cytosol to extracellular), EC 2.3.1.85
   adenosine [cytosol] + inosine [extracellular] <=> adenosine [extracellular] + inosine [cytosol]
   Evidence: PMID 1550832, 8438778

1494. transport of adenosine (cytosol to extracellular)
   adenosine [extracellular] + Na+ [extracellular] => adenosine [cytosol] + Na+ [cytosol]
   Genes: slc-28.1 or slc-28.2
   Evidence: PMID 12856181, 10772724

1495. transport of adenosine (cytosol to mitochondria)
   adenosine [cytosol] <=> adenosine [mitochondria]
   Genes: ent-4
   Evidence: PMID 12838422, 12006583, 14747464, 16595656, 17187757, 17279066, 7479738

1496. transport of adenosine (cytosol to extracellular)
   adenosine [cytosol] <=> adenosine [extracellular]
   Genes: ent-4
   Evidence: PMID 12838422, 12006583, 14747464, 16595656, 17187757, 17279066, 7479738

1497. transport of adenosine (cytosol to extracellular)
   adenosine [extracellular] + 2 Na+ [extracellular] => adenosine [cytosol] + 2 Na+ [cytosol]
   Genes: slc-28.1
   Evidence: PMID 12856181

1498. transport of adenosine (cytosol to lysosome)
   adenosine [cytosol] <=> adenosine [lysosome]
   Genes: ent-5 or ent-7

1499. Adenosine Transport Cnt3
   adenosine [extracellular] + H+ [extracellular] <=> adenosine [cytosol] + H+ [cytosol]
   Genes: slc-28.1

1500. transport of inosine (cytosol to extracellular)
   inosine [cytosol] <=> inosine [extracellular]
   Genes: ent-4
   Evidence: PMID 12838422, 12006583, 14747464, 16595656, 17187757, 17279066, 7479738

1501. transport of inosine (cytosol to extracellular)
   inosine [extracellular] + Na+ [extracellular] => inosine [cytosol] + Na+ [cytosol]
   Genes: slc-28.1 or slc-28.2
   Evidence: PMID 12856181, 10772724

1502. transport of inosine (cytosol to mitochondria)
   inosine [cytosol] <=> inosine [mitochondria]
   Genes: ent-4

1503. Inosine Transport in via Proton Symport, Reversible
   H+ [extracellular] + inosine [extracellular] <=> H+ [cytosol] + inosine [cytosol]
   Genes: slc-28.1

1504. transport of inosine (cytosol to extracellular)
   inosine [extracellular] + 2 Na+ [extracellular] => inosine [cytosol] + 2 Na+ [cytosol]
   Genes: slc-28.1
   Evidence: PMID 12856181

1505. Isopentenyl Diphosphate Transport, Endoplasmatic Reticulum, EC 5.3.3.2
   isopentenyl-pPP [endoplasmic reticulum] <=> isopentenyl-pPP [cytosol]
   Evidence: PMID 11111079

1506. Lactose Transport from Golgi to Extracellular (Via Vesicle), EC 1.14.13.9
   lactose [Golgi apparatus] => lactose [extracellular]

1507. Lysophosphatidylcholine Transport
   2-lysolecithin pool [extracellular] <=> 2-lysolecithin pool [cytosol]
   Evidence: PMID 9430701

1508. transport of 2-lysolecithin pool (cytosol to endoplasmic reticulum)
   2-lysolecithin pool [cytosol] <=> 2-lysolecithin pool [endoplasmic reticulum]

1509. Monoacylglycerol 2 Transport, EC 1.2.1.5
   1-acylglycerol-3P pool [extracellular] <=> 1-acylglycerol-3P pool [cytosol]
   Evidence: PMID 10344773

1510. Sodium Transport (Uniport)
   Na+ [extracellular] <=> Na+ [cytosol]
   Genes: nca-2 or (mec-10 and (mec-10 or mec-4)) or mec-10 or mec-4
   Evidence: PMID 10893432, 11024018, 11034615, 12679487, 12748858, 1372904, 15546855, 2490366, 7537337, 7789985, 8063771, 8559252, 8806637, 9341168, 22573384, 26772908

1511. Sodium/Ammonium Proton Antiporter
   Na+ [cytosol] + NH4+ [extracellular] <=> Na+ [extracellular] + NH4+ [cytosol]
   Genes: nhx-3 or nhx-9 or nhx-2 or nhx-6
   Evidence: PMID 10444453, 12845533, 2536298, 2581505, 7631746, 8199403, 8595899

1512. Transport of Ammonium ion via Proton Antiport, EC 2.7.4.6
   H+ [extracellular] + NH4+ [cytosol] <=> H+ [cytosol] + NH4+ [extracellular]
   Genes: rhr-1
   Evidence: PMID 10444453, 11024028, 12920597, 1417776, 14966114, 15284342, 8595899

1513. Transport of Ammonium ion, Nuclear
   NH4+ [cytosol] <=> NH4+ [nucleus]

1514. Transport of Ammonium ion, Peroxisomal, EC 2.7.4.6
   NH4+ [cytosol] <=> NH4+ [peroxisome]

1515. Fatty Acid Intracellular Transport
   octanoyl-CoA [cytosol] <=> octanoyl-CoA [peroxisome]

1516. 4-Oxo-Retinoic Acid Transport, Nuclear
   4-oxo-all-trans-retinoate [cytosol] <=> 4-oxo-all-trans-retinoate [nucleus]
   Evidence: PMID 1503811

1517. 13-Cis-4-Oxo-Retinoic Acid Transport, Nuclear
   4-oxo-13-cis-retinoate [cytosol] <=> 4-oxo-13-cis-retinoate [nucleus]
   Evidence: PMID 1503811

1518. transport of HMG-CoA (cytosol to mitochondria)
   HMG-CoA [cytosol] <=> HMG-CoA [mitochondria]

1519. Phosphatidate Scramblase
   phosphatidate-LD-TAG pool [cytosol] <=> phosphatidate-LD-TAG pool [endoplasmic reticulum]
   Evidence: PMID 10856717

1520. Phosphatidate Scramblase
   phosphatidate-LD-TAG pool [cytosol] <=> phosphatidate-LD-TAG pool [Golgi apparatus]
   Evidence: PMID 10856717

1521. transport of phosphatidate-LD-TAG pool (cytosol to nucleus)
   phosphatidate-LD-TAG pool [cytosol] <=> phosphatidate-LD-TAG pool [nucleus]
   Evidence: PMID 29937227, 32530796
   Note: Lipid with no transporter: the outer nuclear membrane is continuous with the ER and joins the inner nuclear membrane at the nuclear pores, so the lipid reaches the nuclear envelope and inner nuclear membrane by lateral diffusion in this continuous membrane (PMID:29937227, PMID:32530796).

1522. Phosphatidylcholine Flippase, EC 7.6.2.1
   ATP [cytosol] + H2O [cytosol] + PC-LD pool [mitochondria] => ADP [cytosol] + H+ [cytosol] + PC-LD pool [cytosol] + Pi [cytosol]
   Genes: tat-3
   Evidence: PMID 10856717, 11353404

1523. transport of PC-LD pool (cytosol to extracellular)
   ATP [cytosol] + H2O [cytosol] + PC-LD pool [cytosol] => ADP [cytosol] + H+ [cytosol] + PC-LD pool [extracellular] + Pi [cytosol]
   Genes: pgp-1 or pgp-9 or abt-2
   Evidence: PMID 16858612

1524. transport of PC-LD pool (cytosol to Golgi apparatus)
   PC-LD pool [cytosol] <=> PC-LD pool [Golgi apparatus]

1525. Transport of Phosphatidylcholine
   PC-LD pool [cytosol] => PC-LD pool [extracellular]
   Note: https://books.google.se/books/about/Advanced_Nutrition_and_Human_Metabolism.html?id=6CBrPX8oIX8C Sareen S. Gropper, jack L. Smith, James L. Groff (2009) Wadaworth cengage learning, Advanced nutrition and human metabolism, 5th edition, page 142-148.

1526. transport of PC-LD pool (cytosol to nucleus)
   PC-LD pool [cytosol] <=> PC-LD pool [nucleus]
   Evidence: PMID 29937227, 32530796
   Note: Lipid with no transporter: the outer nuclear membrane is continuous with the ER and joins the inner nuclear membrane at the nuclear pores, so the lipid reaches the nuclear envelope and inner nuclear membrane by lateral diffusion in this continuous membrane (PMID:29937227, PMID:32530796).

1527. transport of 5beta-cholestan-3alpha,7alpha,12alpha... (cytosol to mitochondria)
   5beta-cholestan-3alpha,7alpha,12alpha-triol [cytosol] <=> 5beta-cholestan-3alpha,7alpha,12alpha-triol [mitochondria]
   Evidence: PMID 12543708

1528. Fatty Acid Transport via Diffusion, EC 1.14.99.1
   (3S)-phytanic acid [extracellular] <=> (3S)-phytanic acid [cytosol]

1529. Phosphate Transport, Endoplasmic Reticulum
   Pi [endoplasmic reticulum] <=> Pi [cytosol]
   Genes: C42C1.19 or F47B8.10
   Evidence: PMID 11879177

1530. transport of 3alpha,7alpha,12alpha-trihydroxy-5beta... (cytosol to peroxisome)
   3alpha,7alpha,12alpha-trihydroxy-5beta-cholestanate [cytosol] + ATP [cytosol] + H2O [cytosol] => 3alpha,7alpha,12alpha-trihydroxy-5beta-cholestanate [peroxisome] + ADP [cytosol] + H+ [cytosol] + Pi [cytosol]
   Genes: pmp-1 or pmp-2
   Evidence: PMID 17173541

1531. transport of 3alpha,7alpha,12alpha-trihydroxy-5beta... (cytosol to peroxisome)
   3alpha,7alpha,12alpha-trihydroxy-5beta-cholestanate [cytosol] <=> 3alpha,7alpha,12alpha-trihydroxy-5beta-cholestanate [peroxisome]

1532. Lipid, Flip-Flop Intracellular Transport, EC 2.3.1.21
   3alpha,7alpha,12alpha-trihydroxy-5beta-cholestanate [mitochondria] <=> 3alpha,7alpha,12alpha-trihydroxy-5beta-cholestanate [peroxisome]
   Evidence: PMID 12840657

1533. Transport of Pristanal, Peroxisomal
   2(S)-pristanal [peroxisome] <=> 2(S)-pristanal [cytosol]

1534. Transport of Pristanic Acid, Peroxisomal, EC 1.13.11.27
   (2S)-pristanic acid [peroxisome] <=> (2S)-pristanic acid [cytosol]

1535. Transport (ATP-Dependent) into Extracellular Space
   ATP [cytosol] + H2O [cytosol] + (2S)-pristanic acid [cytosol] => ADP [cytosol] + H+ [cytosol] + Pi [cytosol] + (2S)-pristanic acid [extracellular]
   Evidence: PMID 9831619, 5555776, 23104810

1536. transport of 5beta-cholestane-3alpha,7alpha-diol (cytosol to mitochondria)
   5beta-cholestane-3alpha,7alpha-diol [cytosol] <=> 5beta-cholestane-3alpha,7alpha-diol [mitochondria]
   Evidence: PMID 12543708

1537. Pyridoxamine 5'-Phosphate Transport via Diffusion, Mitochondrial
   pyridoxamine-phosphate [cytosol] <=> pyridoxamine-phosphate [mitochondria]
   Evidence: PMID 6263901, 7174673

1538. Pyridoxal 5'-Phosphate Transport via Diffusion, Mitochondrial
   pyridoxal-phosphate [cytosol] <=> pyridoxal-phosphate [mitochondria]
   Evidence: PMID 6263901, 7174673

1539. 13-Cis-Retinoic Acid Transport, Nuclear, EC 2.4.2.2
   13-cis-retinoate [cytosol] <=> 13-cis-retinoate [nucleus]
   Evidence: PMID 1503811

1540. transport of 3alpha,7alpha-dihydroxy-5beta-cholestanate (cytosol to mitochondria), EC 2.3.1.176, 2.3.1.16
   3alpha,7alpha-dihydroxy-5beta-cholestanate [cytosol] <=> 3alpha,7alpha-dihydroxy-5beta-cholestanate [mitochondria]
   Genes: hadb-1 or hum-2 or acaa-2
   Evidence: PMID 12543708

1541. Lipid, Flip-Flop Intracellular Transport, EC 4.1.1.34
   3alpha,7alpha-dihydroxy-5beta-cholestanate [mitochondria] <=> 3alpha,7alpha-dihydroxy-5beta-cholestanate [peroxisome]
   Evidence: PMID 12840657

1542. transport of 3alpha,7alpha-dihydroxy-5beta-cholestanate (cytosol to endoplasmic reticulum)
   3alpha,7alpha-dihydroxy-5beta-cholestanate [cytosol] <=> 3alpha,7alpha-dihydroxy-5beta-cholestanate [endoplasmic reticulum]
   Evidence: PMID 12543708

1543. transport of 3alpha,7alpha-dihydroxy-5beta-cholestanate (cytosol to peroxisome)
   3alpha,7alpha-dihydroxy-5beta-cholestanate [cytosol] + ATP [cytosol] + H2O [cytosol] => 3alpha,7alpha-dihydroxy-5beta-cholestanate [peroxisome] + ADP [cytosol] + H+ [cytosol] + Pi [cytosol]
   Genes: pmp-1 or pmp-2
   Evidence: PMID 17173541

1544. Fatty Acid Retinol Efflux
   retinyl-ester [cytosol] => retinyl-ester [extracellular]
   Evidence: PMID 1503811

1545. transport of 25(R)DHCA-CoA (cytosol to peroxisome)
   25(R)DHCA-CoA [cytosol] <=> 25(R)DHCA-CoA [peroxisome]
   Evidence: PMID 12543708

1546. transport of 25(R)DHCA-CoA (endoplasmic reticulum to peroxisome)
   25(R)DHCA-CoA [endoplasmic reticulum] + 2 ATP [endoplasmic reticulum] + 2 H2O [endoplasmic reticulum] => 25(R)DHCA-CoA [peroxisome] + 2 ADP [endoplasmic reticulum] + 2 H+ [endoplasmic reticulum] + 2 Pi [endoplasmic reticulum]
   Evidence: PMID 12543708, 17034878

1547. Fatty Acid Retinol Efflux (9-Cis)
   fatty acid 9-cis-retinol [cytosol] => fatty acid 9-cis-retinol [extracellular]
   Evidence: PMID 1503811

1548. Ser/Thr Transport (from Golgi to Lysosome)
   Protein-Linked Serine Or Threonine Residue (O-Glycosylation Site) [Golgi apparatus] <=> Protein-Linked Serine Or Threonine Residue (O-Glycosylation Site) [lysosome]
   Evidence: PMID 10811962, 11161786

1549. transport of chenodeoxycholoyl-CoA (cytosol to peroxisome)
   chenodeoxycholoyl-CoA [cytosol] <=> chenodeoxycholoyl-CoA [peroxisome]
   Evidence: PMID 10884298, 6469982

1550. transport of chenodeoxycholoyl-CoA (cytosol to endoplasmic reticulum)
   chenodeoxycholoyl-CoA [cytosol] <=> chenodeoxycholoyl-CoA [endoplasmic reticulum]
   Evidence: PMID 10884298, 6469982

1551. Bile Acid Intracellular Transport, EC 4.2.1.17
   taurochenodeoxycholate [extracellular] <=> taurochenodeoxycholate [cytosol]

1552. Bile Acid Intracellular Transport
   taurochenodeoxycholate [peroxisome] <=> taurochenodeoxycholate [cytosol]

1553. transport of 5beta-cholestan-3alpha,7alpha,12alpha,24... (cytosol to mitochondria)
   5beta-cholestan-3alpha,7alpha,12alpha,24(S)-tetrol [cytosol] => 5beta-cholestan-3alpha,7alpha,12alpha,24(S)-tetrol [mitochondria]
   Evidence: PMID 12543708

1554. transport of 5beta-cholestan-3alpha,7alpha,24(S)-triol (cytosol to mitochondria)
   5beta-cholestan-3alpha,7alpha,24(S)-triol [cytosol] => 5beta-cholestan-3alpha,7alpha,24(S)-triol [mitochondria]
   Evidence: PMID 12543708

1555. transport of tetraHCA (cytosol to mitochondria)
   tetraHCA [mitochondria] => tetraHCA [cytosol]
   Evidence: PMID 12543708

1556. transport of 3,7,24THCA (cytosol to mitochondria)
   3,7,24THCA [mitochondria] => 3,7,24THCA [cytosol]
   Evidence: PMID 12543708

1557. transport of 25(R)TetraHCA-CoA (cytosol to peroxisome)
   25(R)TetraHCA-CoA [cytosol] => 25(R)TetraHCA-CoA [peroxisome]
   Evidence: PMID 12543708

1558. transport of 3,7,24THCA-CoA (cytosol to peroxisome)
   3,7,24THCA-CoA [cytosol] => 3,7,24THCA-CoA [peroxisome]
   Evidence: PMID 12543708

1559. transport of 27-hydroxycholesterol (cytosol to mitochondria)
   26-hydroxycholesterol [cytosol] <=> 26-hydroxycholesterol [mitochondria]

1560. 27 Hydroxy Cholesterol Transport
   26-hydroxycholesterol [endoplasmic reticulum] <=> 26-hydroxycholesterol [mitochondria]

1561. transport of 5beta-cholestane-3alpha,7alpha,12alpha,2... (cytosol to mitochondria)
   5beta-cholestane-3alpha,7alpha,12alpha,26-tetrol [cytosol] <=> 5beta-cholestane-3alpha,7alpha,12alpha,26-tetrol [mitochondria]
   Evidence: PMID 12543708

1562. transport of 5beta-cholestane-3alpha,7alpha,26-triol (cytosol to mitochondria)
   5beta-cholestane-3alpha,7alpha,26-triol [cytosol] => 5beta-cholestane-3alpha,7alpha,26-triol [mitochondria]
   Evidence: PMID 12543708

1563. Thiamine Triphosphate Transport in via Anion Antiport
   3 H2O [extracellular] + thiamin-PPP [cytosol] => 3 H2O [cytosol] + thiamin-PPP [extracellular]
   Genes: folt-1
   Evidence: PMID 10542220, 14770311

1564. Fatty Acid Intracellular Transport
   (5Z,8Z,11Z,14Z,17Z)-eicosapentaenoyl-CoA [cytosol] <=> (5Z,8Z,11Z,14Z,17Z)-eicosapentaenoyl-CoA [peroxisome]

1565. transport of 5beta-cholestan-3alpha,7alpha,1... (cytosol to endoplasmic reticulum)
   5beta-cholestan-3alpha,7alpha,12alpha-triol [cytosol] <=> 5beta-cholestan-3alpha,7alpha,12alpha-triol [endoplasmic reticulum]

1566. Lipid, Flip-Flop Intracellular Transport
   5beta-cholestane-3alpha,7alpha-diol [cytosol] <=> 5beta-cholestane-3alpha,7alpha-diol [endoplasmic reticulum]
   Evidence: PMID 12840657

1567. Lipid, Flip-Flop Intracellular Transport
   7alpha,12alpha-dihydroxycholest-4-en-3-one [mitochondria] <=> 7alpha,12alpha-dihydroxycholest-4-en-3-one [endoplasmic reticulum]
   Evidence: PMID 12840657

1568. transport of 7alpha,12alpha-dihydroxycholest-4-en-3-one (cytosol to endoplasmic reticulum)
   7alpha,12alpha-dihydroxycholest-4-en-3-one [endoplasmic reticulum] + ATP [endoplasmic reticulum] + H2O [endoplasmic reticulum] => 7alpha,12alpha-dihydroxycholest-4-en-3-one [cytosol] + ADP [endoplasmic reticulum] + H+ [endoplasmic reticulum] + Pi [endoplasmic reticulum]
   Evidence: PMID 12543708

1569. transport of 7alpha,12alpha-dihydroxycholest-4-en-3-one (cytosol to endoplasmic reticulum)
   7alpha,12alpha-dihydroxycholest-4-en-3-one [cytosol] <=> 7alpha,12alpha-dihydroxycholest-4-en-3-one [endoplasmic reticulum]
   Evidence: PMID 12543708

1570. Transport of 7Alpha, 12Alpha-Dihydroxycholest-4-En-3-One, Active Transport
   7alpha,12alpha-dihydroxycholest-4-en-3-one [cytosol] + ATP [cytosol] + H2O [cytosol] => 7alpha,12alpha-dihydroxycholest-4-en-3-one [extracellular] + ADP [cytosol] + H+ [cytosol] + Pi [cytosol]
   Genes: pgp-1 or mrp-1 or mrp-5
   Evidence: PMID 19498215

1571. Cholesterol Ester Transporter
   cholesterol-ester pool [extracellular] <=> cholesterol-ester pool [cytosol]
   Evidence: PMID 12840657

1572. Cholesterol Ester Transporter
   Cholesterol Ester [extracellular] <=> Cholesterol Ester [cytosol]
   Evidence: PMID 12840657

1573. 24 Trihydroxy Cholesterol Transport, EC 6.2.1.7
   cholest-5-ene-3beta,7alpha,24(S)-triol [endoplasmic reticulum] <=> cholest-5-ene-3beta,7alpha,24(S)-triol [cytosol]

1574. 24 Trihydroxy Cholesterol Transport, EC 6.2.1.7
   cholest-5-ene-3beta,7alpha,24(S)-triol [cytosol] <=> cholest-5-ene-3beta,7alpha,24(S)-triol [extracellular]

1575. 25 Trihydroxy Cholesterol Transport, EC 6.2.1.7
   cholest-5-ene-3beta,7alpha,25-triol [endoplasmic reticulum] <=> cholest-5-ene-3beta,7alpha,25-triol [cytosol]

1576. 25 Trihydroxy Cholesterol Transport, EC 6.2.1.7
   cholest-5-ene-3beta,7alpha,25-triol [cytosol] <=> cholest-5-ene-3beta,7alpha,25-triol [extracellular]

1577. transport of chenodiol (cytosol to endoplasmic reticulum)
   chenodiol [cytosol] <=> chenodiol [endoplasmic reticulum]
   Evidence: PMID 15975683

1578. 27 Trihydroxy Cholesterol Transport
   cholest-5-ene-3beta,7alpha,27-triol [endoplasmic reticulum] <=> cholest-5-ene-3beta,7alpha,27-triol [cytosol]

1579. 27 Trihydroxy Cholesterol Transport
   cholest-5-ene-3beta,7alpha,27-triol [cytosol] <=> cholest-5-ene-3beta,7alpha,27-triol [extracellular]

1580. transport of cholesterol-STAR (cytosol to mitochondria)
   cholesterol-STAR [cytosol] <=> cholesterol-STAR [mitochondria]

1581. transport of isocaproic-aldehyde (cytosol to mitochondria)
   isocaproic-aldehyde [mitochondria] => isocaproic-aldehyde [cytosol]

1582. 4-Methylpentanal Transport, Endoplasmatic Reticulum
   isocaproic-aldehyde [cytosol] <=> isocaproic-aldehyde [endoplasmic reticulum]
   Evidence: PMID 8428987

1583. transport of isocaproic-aldehyde (cytosol to extracellular)
   isocaproic-aldehyde [cytosol] <=> isocaproic-aldehyde [extracellular]

1584. transport of pregnenolone (cytosol to mitochondria)
   pregnenolone [cytosol] <=> pregnenolone [mitochondria]

1585. transport of pregnenolone (cytosol to endoplasmic reticulum)
   pregnenolone [cytosol] <=> pregnenolone [endoplasmic reticulum]

1586. transport of 11-deoxycortisol (cytosol to mitochondria)
   11-deoxycortisol [cytosol] => 11-deoxycortisol [mitochondria]
   Evidence: PMID 15583024

1587. transport of cortisol (cytosol to mitochondria)
   cortisol [cytosol] <=> cortisol [mitochondria]

1588. transport of cortisol (cytosol to endoplasmic reticulum)
   cortisol [cytosol] <=> cortisol [endoplasmic reticulum]

1589. transport of 11-deoxycorticosterone (cytosol to mitochondria)
   11-deoxycorticosterone [cytosol] => 11-deoxycorticosterone [mitochondria]
   Evidence: PMID 15583024

1590. transport of aldosterone (cytosol to mitochondria)
   aldosterone [mitochondria] => aldosterone [cytosol]

1591. transport of aldosterone (cytosol to extracellular)
   aldosterone [cytosol] <=> aldosterone [extracellular]

1592. transport of estrone (cytosol to endoplasmic reticulum)
   estrone [cytosol] <=> estrone [endoplasmic reticulum]

1593. transport of estrone (cytosol to lysosome)
   estrone [cytosol] <=> estrone [lysosome]

1594. transport of estrone-2,3-quinone (cytosol to mitochondria)
   estrone-2,3-quinone [cytosol] <=> estrone-2,3-quinone [mitochondria]

1595. transport of estrone-2,3-quinone (cytosol to endoplasmic reticulum)
   estrone-2,3-quinone [cytosol] <=> estrone-2,3-quinone [endoplasmic reticulum]

1596. transport of estrone-2,3-quinone (cytosol to peroxisome)
   estrone-2,3-quinone [cytosol] <=> estrone-2,3-quinone [peroxisome]

1597. transport of estrone-3,4-quinone (cytosol to mitochondria)
   estrone-3,4-quinone [cytosol] <=> estrone-3,4-quinone [mitochondria]

1598. transport of estrone-3,4-quinone (cytosol to endoplasmic reticulum)
   estrone-3,4-quinone [cytosol] <=> estrone-3,4-quinone [endoplasmic reticulum]

1599. transport of estrone-3,4-quinone (cytosol to peroxisome)
   estrone-3,4-quinone [cytosol] <=> estrone-3,4-quinone [peroxisome]

1600. transport of 4-hydroxy-17beta-estradiol (cytosol to lysosome)
   4-hydroxy-17beta-estradiol [cytosol] <=> 4-hydroxy-17beta-estradiol [lysosome]

1601. transport of 17beta-estradiol-3,4-semiquinone (cytosol to lysosome)
   17beta-estradiol-3,4-semiquinone [cytosol] <=> 17beta-estradiol-3,4-semiquinone [lysosome]

1602. transport of 17beta-estradiol-3,4-quinone (cytosol to endoplasmic reticulum)
   17beta-estradiol-3,4-quinone [cytosol] <=> 17beta-estradiol-3,4-quinone [endoplasmic reticulum]

1603. transport of 17beta-estradiol-3,4-quinone (cytosol to peroxisome)
   17beta-estradiol-3,4-quinone [cytosol] <=> 17beta-estradiol-3,4-quinone [peroxisome]

1604. transport of 17beta-estradiol-3,4-quinone (cytosol to mitochondria)
   17beta-estradiol-3,4-quinone [cytosol] + H+ [inner mitochondria] => 17beta-estradiol-3,4-quinone [mitochondria] + H+ [mitochondria]

1605. transport of 17beta-estradiol-2,3-semiquinone (cytosol to lysosome)
   17beta-estradiol-2,3-semiquinone [cytosol] <=> 17beta-estradiol-2,3-semiquinone [lysosome]

1606. transport of 17beta-estradiol-2,3-quinone (cytosol to endoplasmic reticulum)
   17beta-estradiol-2,3-quinone [cytosol] <=> 17beta-estradiol-2,3-quinone [endoplasmic reticulum]

1607. transport of 17beta-estradiol-2,3-quinone (cytosol to peroxisome)
   17beta-estradiol-2,3-quinone [cytosol] <=> 17beta-estradiol-2,3-quinone [peroxisome]

1608. transport of 17beta-estradiol-2,3-quinone (cytosol to mitochondria)
   17beta-estradiol-2,3-quinone [cytosol] <=> 17beta-estradiol-2,3-quinone [mitochondria]

1609. transport of acetone (mitochondria to cytosol)
   acetone [mitochondria] <=> acetone [cytosol]

1610. transport of acetone (cytosol to extracellular)
   acetone [extracellular] <=> acetone [cytosol]

1611. Transport Reaction
   arachidonate [lysosome] => arachidonate [endoplasmic reticulum]
   Evidence: PMID 11023036, 12739169, 12856180, 12883891, 1554704, 18021224, 4553030, 793184, 8725559, 8781017

1612. Transport Reaction
   palmitate [lysosome] => palmitate [endoplasmic reticulum]
   Evidence: PMID 11023036, 12739169, 12856180, 12883891, 1554704, 18021224, 4553030, 793184, 8725559, 8781017

1613. Vesicular Transport
   linoleate [lysosome] => linoleate [endoplasmic reticulum]
   Evidence: PMID 11023036, 12739169, 12856180, 12883891, 1554704, 18021224, 4553030, 793184, 8725559, 8781017

1614. Postulated Transport Reaction
   lanosterol [endoplasmic reticulum] => lanosterol [peroxisome]
   Evidence: PMID 11023036, 12739169, 12856180, 12883891, 1554704, 18021224, 4553030, 793184, 8725559, 8781017

1615. Postulated Transport Reaction
   choloyl-CoA [endoplasmic reticulum] <=> choloyl-CoA [cytosol]
   Evidence: PMID 10884298, 6469982

1616. Postulated Transport Reaction
   25(R)THCA-CoA [endoplasmic reticulum] + ATP [endoplasmic reticulum] + H2O [endoplasmic reticulum] => 25(R)THCA-CoA [peroxisome] + ADP [endoplasmic reticulum] + H+ [endoplasmic reticulum] + Pi [endoplasmic reticulum]
   Evidence: PMID 12543708, 17034878

1617. Postulated Transport Reaction
   3alpha,7alpha-dihydroxy-5beta-cholest-24-enoyl-CoA [mitochondria] <=> 3alpha,7alpha-dihydroxy-5beta-cholest-24-enoyl-CoA [cytosol]
   Evidence: PMID 10884298, 6469982

1618. Vesicular Transport, EC 3.1.1.13
   gamma-linolenate [lysosome] => gamma-linolenate [endoplasmic reticulum]
   Evidence: PMID 11023036, 12739169, 12856180, 12883891, 1554704, 18021224, 4553030, 793184, 8725559, 8781017

1619. Vesicular Transport, EC 3.1.1.13
   oleate [lysosome] => oleate [endoplasmic reticulum]
   Evidence: PMID 11023036, 12739169, 12856180, 12883891, 1554704, 18021224, 4553030, 793184, 8725559, 8781017

1620. Vesicular Transport, EC 3.1.1.13
   palmitolate [lysosome] => palmitolate [endoplasmic reticulum]
   Evidence: PMID 11023036, 12739169, 12856180, 12883891, 1554704, 18021224, 4553030, 793184, 8725559, 8781017

1621. Vesicular Transport
   linolenate [lysosome] => linolenate [endoplasmic reticulum]
   Evidence: PMID 11023036, 12739169, 12856180, 12883891, 1554704, 18021224, 4553030, 793184, 8725559, 8781017

1622. Vesicular Transport
   dihomo-gamma-linolenate [lysosome] => dihomo-gamma-linolenate [endoplasmic reticulum]
   Evidence: PMID 11023036, 12739169, 12856180, 12883891, 1554704, 18021224, 4553030, 793184, 8725559, 8781017

1623. transport of formaldehyde (cytosol to extracellular)
   formaldehyde [extracellular] <=> formaldehyde [cytosol]

1624. transport of formaldehyde (cytosol to peroxisome)
   formaldehyde [cytosol] <=> formaldehyde [peroxisome]